Organism: Massilia glaciei. Proteins placed by automatic annotation (unreviewed entries).

Sub-pathway: CTP from cytidine
Step 1 of 3: uridine/cytidine kinase (EC 2.7.1.48). Genes: udk (C7C56_019825, A0A2U2HGH9)
  cytidine + ATP = CMP + ADP + H(+) [RHEA:24674]
  uridine + ATP = UMP + ADP + H(+) [RHEA:16825]

Pathway: CTP biosynthesis via salvage pathway (pyrimidine metabolism) in Massilia glaciei.
